Gut microbiome atlas model msp_1281: Glycerolipid metabolism
Organism: unclassified Elusimicrobia (metagenomic species pangenome msp_1281)
7 reactions.
The model file names no subsystems; reactions are grouped by the subsystem or pathway that their identifiers have in BiGG, VMH, KEGG or MetaCyc, so a group may be only a fragment of its pathway.

1. Glycerol:NAD+ oxidoreductase (rxn00763), EC 1.1.1.1, 1.1.1.2, 1.1.1.21, 1.1.1.72
   NADH + H+ + D-Glyceraldehyde → NAD + Glycerol  (cytosol)

2. ATP:glycerol 3-phosphotransferase (rxn00615), EC 2.7.1.30
   ATP + Glycerol → ADP + Glycerol-3-phosphate  (cytosol)

3. acyl-CoA:sn-glycerol-3-phosphate 1-O-acyltransferase (rxn05901), EC 2.3.1.15
   Glycerol-3-phosphate + Acyl-CoA → CoA + 1-Acyl-sn-glycerol 3-phosphate  (cytosol)

4. 1-acylglycerol-3-phosphate O-acyltransferase (rxn06140), EC 2.3.1.51
   1-Acyl-sn-glycerol 3-phosphate + Acyl-CoA → CoA + 1,2-diacyl-sn-glycerol 3-phosphate  (cytosol)

5. Glycerol:NADP+ oxidoreductase (rxn00765), EC 1.1.1.1, 1.1.1.2, 1.1.1.21, 1.1.1.72
   NADPH + H+ + D-Glyceraldehyde → NADP + Glycerol  (cytosol)

6. Phosphatidylglycerol:membrane-derived-oligosaccharide-D-glucose (rxn06850), EC 2.7.8.20
   Phosphatidylglycerol + Diglucosyl-diacylglycerol ⇌ 1,2-Diacyl-sn-glycerol + Glycerophosphoglycoglycerolipid  (cytosol)

7. ATP:1,2-diacylglycerol 3-phosphotransferase (rxn06139), EC 2.7.1.107
   ATP + 1,2-Diacyl-sn-glycerol → ADP + 1,2-diacyl-sn-glycerol 3-phosphate  (cytosol)